# Protein biosynthesis > translation elongation > eEF1 aminoacyl-tRNA binding factor activity > aminoacyl-tRNA binding factor (eEF1A)

Organism: Lactuca sativa
Source: MapMan bin assignment (PLAZA 5.0)

Genes assigned to this bin (4):
Lsat_1_v5_gn_1_53981, Lsat_1_v5_gn_2_109480, Lsat_1_v5_gn_2_97861, Lsat_1_v5_gn_9_67180

Identifier: 17.5.1.1
Parent bin: Protein biosynthesis > translation elongation > eEF1 aminoacyl-tRNA binding factor activity
